FAD biosynthesis in Flavobacterium nitrogenifigens

Class: Cofactor biosynthesis. Proteins placed by automatic annotation (unreviewed entries).

Sub-pathway: FAD from FMN
Step 1 of 1: FAD synthase (EC 2.7.7.2); riboflavin kinase (EC 2.7.1.26). Genes: SAMN06265220_102855 (A0A521D290), HNP37_001083 (A0A7W7IUX8)
  FMN + ATP + H(+) = FAD + diphosphate [RHEA:17237]
  riboflavin + ATP = FMN + ADP + H(+) [RHEA:14357]
